Protein glycosylation in Reyranella soli

Class: Protein modification. Proteins placed by automatic annotation (unreviewed entries).

Other members. Genes: RSO01_78880 (A0A512NP76)
